# Folate biosynthesis - Agelaius tricolor (tricolored blackbird)
KEGG pathway atrc00790
Organism: Agelaius tricolor (tricolored blackbird) (Eukaryotes > Animals > Birds > Passeriformes)
Genes are placed on KEGG's reference pathway by orthology. The organism may not use every step.
Only part of this genome's gene assignments is listed here.
Class: Metabolism > Metabolism of cofactors and vitamins

[Tetrahydrobiopterin biosynthesis, GTP => BH4 (module M00842, complete in this genome)]
1) GTP => Formamidopyrimidine nucleoside triphosphate. GTP + H2O <=> Formamidopyrimidine nucleoside triphosphate (R00428, EC 3.5.4.16). Catalysed by GTP cyclohydrolase IA: GCH1 (139589637).
2) Formamidopyrimidine nucleoside triphosphate => 2,5-Diaminopyrimidine nucleoside triphosphate. Formamidopyrimidine nucleoside triphosphate + H2O <=> 2,5-Diaminopyrimidine nucleoside triphosphate + Formate (R05046, EC 3.5.4.16). Catalysed by GTP cyclohydrolase IA: GCH1.
3) 2,5-Diaminopyrimidine nucleoside triphosphate <=> 2,5-Diamino-6-(5'-triphosphoryl-3',4'-trihydroxy-2'-oxopentyl)-amino-4-oxopyrimidine (R05048, EC 3.5.4.16). Catalysed by GTP cyclohydrolase IA: GCH1.
4) 2,5-Diamino-6-(5'-triphosphoryl-3',4'-trihydroxy-2'-oxopentyl)-amino-4-oxopyrimidine => 7,8-Dihydroneopterin 3'-triphosphate. 7,8-Dihydroneopterin 3'-triphosphate + H2O <=> 2,5-Diamino-6-(5'-triphosphoryl-3',4'-trihydroxy-2'-oxopentyl)-amino-4-oxopyrimidine (R04639, EC 3.5.4.16). Catalysed by GTP cyclohydrolase IA: GCH1.
5) 7,8-Dihydroneopterin 3'-triphosphate => 6-Pyruvoyltetrahydropterin. 7,8-Dihydroneopterin 3'-triphosphate <=> 6-Pyruvoyltetrahydropterin + Triphosphate (R04286, EC 4.2.3.12). Catalysed by 6-pyruvoyltetrahydropterin/6-carboxytetrahydropterin synthase: PTS (139601058).
6) 6-Pyruvoyltetrahydropterin => Tetrahydrobiopterin. Tetrahydrobiopterin + 2 NADP+ <=> 6-Pyruvoyltetrahydropterin + 2 NADPH + 2 H+ (R08208, EC 1.1.1.153). Catalysed by sepiapterin reductase: SPR (139604641).

[Molybdenum cofactor biosynthesis, GTP => molybdenum cofactor (module M00880, complete in this genome)]
1) GTP => (8S)-3',8-Cyclo-7,8-dihydroguanosine 5'-triphosphate. GTP + S-Adenosyl-L-methionine + Reduced acceptor <=> (8S)-3',8-Cyclo-7,8-dihydroguanosine 5'-triphosphate + 5'-Deoxyadenosine + L-Methionine + Acceptor (R09394, EC 4.1.99.22). Catalysed by GTP 3',8-cyclase / cyclic pyranopterin monophosphate synthase: MOCS1 (139590487).
2) (8S)-3',8-Cyclo-7,8-dihydroguanosine 5'-triphosphate => Precursor Z. (8S)-3',8-Cyclo-7,8-dihydroguanosine 5'-triphosphate + H2O <=> Precursor Z + Diphosphate (R11372, EC 4.6.1.17). Catalysed by GTP 3',8-cyclase / cyclic pyranopterin monophosphate synthase: MOCS1.
3) Precursor Z => Molybdopterin. Precursor Z + 2 Thiocarboxy-[sulfur-carrier protein] <=> Molybdopterin + 2 Sulfur-carrier protein (R09395, EC 2.8.1.12). Catalysed by molybdopterin synthase catalytic subunit: 139589221.
4) Molybdopterin => Adenylated molybdopterin. ATP + Molybdopterin <=> Diphosphate + Adenylated molybdopterin (R09726, EC 2.7.7.75). Catalysed by gephyrin: GPHN (139590042).
5) Adenylated molybdopterin => Molybdoenzyme molybdenum cofactor. Adenylated molybdopterin + Molybdate <=> Molybdoenzyme molybdenum cofactor + AMP + H2O (R09735, EC 2.10.1.1). Catalysed by gephyrin: GPHN.

[Tetrahydrofolate biosynthesis, GTP => THF (module M00126, partly present)]
1) GTP => Formamidopyrimidine nucleoside triphosphate. Reaction R00428 (GCH1), as in step 1 of module M00842.
2) Formamidopyrimidine nucleoside triphosphate => 2,5-Diaminopyrimidine nucleoside triphosphate. Reaction R05046 (GCH1), as in step 2 of module M00842.
3) 2,5-Diaminopyrimidine nucleoside triphosphate => 2,5-Diamino-6-(5'-triphosphoryl-3',4'-trihydroxy-2'-oxopentyl)-amino-4-oxopyrimidine. Reaction R05048 (GCH1), as in step 3 of module M00842.
4) 2,5-Diamino-6-(5'-triphosphoryl-3',4'-trihydroxy-2'-oxopentyl)-amino-4-oxopyrimidine => 7,8-Dihydroneopterin 3'-triphosphate. Reaction R04639 (GCH1), as in step 4 of module M00842.
5) 7,8-Dihydroneopterin 3'-triphosphate => Dihydroneopterin phosphate. Reaction R04638.
6) Dihydroneopterin phosphate => 7,8-Dihydroneopterin. Reaction R04621.
- Alternative to steps 5-6: 7,8-Dihydroneopterin 3'-triphosphate => 7,8-Dihydroneopterin. 7,8-Dihydroneopterin 3'-triphosphate + 3 H2O <=> 7,8-Dihydroneopterin + 3 Orthophosphate (R04620, EC 3.1.3.1). Catalysed by alkaline phosphatase: 139595029, 139595031.
7) 7,8-Dihydroneopterin => 6-(Hydroxymethyl)-7,8-dihydropterin. Reaction R03504.
8) 6-(Hydroxymethyl)-7,8-dihydropterin => 6-Hydroxymethyl-7,8-dihydropterin diphosphate. Reaction R03503.
9) From the product of step 7: 6-(Hydroxymethyl)-7,8-dihydropterin => Dihydropteroate. Reaction R03066.
10) From the product of step 8: 6-Hydroxymethyl-7,8-dihydropterin diphosphate => Dihydropteroate. Reaction R03067.
11) Dihydropteroate => Dihydrofolate. ATP + Dihydropteroate + L-Glutamate <=> ADP + Orthophosphate + Dihydrofolate (R02237, EC 6.3.2.17). Catalysed by folylpolyglutamate synthase: FPGS (139603314).
12) Dihydrofolate <=> Tetrahydrofolate. Tetrahydrofolate + NAD+ <=> Dihydrofolate + NADH + H+ (R00936, EC 1.5.1.3). Catalysed by dihydrofolate reductase: DHFR (139604133). Alternatively: Tetrahydrofolate + NADP+ <=> Dihydrofolate + NADPH + H+ (R00939, EC 1.5.1.3). Catalysed by dihydrofolate reductase: DHFR.

[Further reactions]
- 7,8-Dihydroneopterin 3'-triphosphate => 6-Carboxy-5,6,7,8-tetrahydropterin. 7,8-Dihydroneopterin 3'-triphosphate + H2O <=> 6-Carboxy-5,6,7,8-tetrahydropterin + Acetaldehyde + Triphosphate (R09959, EC 4.1.2.50). Catalysed by 6-pyruvoyltetrahydropterin/6-carboxytetrahydropterin synthase: PTS.
- Dihydrofolate <=> Folate. Dihydrofolate + NAD+ <=> Folate + NADH + H+ (R02235, EC 1.5.1.3). Catalysed by dihydrofolate reductase: DHFR.
- Folate => Tetrahydrofolate. Tetrahydrofolate + 2 NAD+ <=> Folate + 2 NADH + 2 H+ (R00937, EC 1.5.1.3). Catalysed by dihydrofolate reductase: DHFR.
- Tetrahydrofolate <=> THF-L-glutamate. ATP + Tetrahydrofolate + L-Glutamate <=> ADP + Orthophosphate + THF-L-glutamate (R00942, EC 6.3.2.17). Catalysed by folylpolyglutamate synthase: FPGS.
- Folate => Tetrahydrofolate. Tetrahydrofolate + 2 NADP+ <=> Folate + 2 NADPH + 2 H+ (R00940, EC 1.5.1.3). Catalysed by dihydrofolate reductase: DHFR.
- Dihydrofolate <=> Folate. Dihydrofolate + NADP+ <=> Folate + NADPH + H+ (R02236, EC 1.5.1.3). Catalysed by dihydrofolate reductase: DHFR.
- 6-Pyruvoyltetrahydropterin => 6-Lactoyl-5,6,7,8-tetrahydropterin. 6-Lactoyl-5,6,7,8-tetrahydropterin + NADP+ <=> 6-Pyruvoyltetrahydropterin + NADPH + H+ (R04285, EC 1.1.1.184, 1.1.1.21). Catalysed by aldehyde reductase: 139587694; carbonyl reductase 1: CBR1 (139591492).
- 6-Lactoyl-5,6,7,8-tetrahydropterin => Tetrahydrobiopterin. Tetrahydrobiopterin + NADP+ <=> 6-Lactoyl-5,6,7,8-tetrahydropterin + NADPH + H+ (R01813, EC 1.1.1.153). Catalysed by sepiapterin reductase: SPR.
- Tetrahydrobiopterin => 4a-Hydroxytetrahydrobiopterin. L-Phenylalanine + Tetrahydrobiopterin + Oxygen <=> L-Tyrosine + 4a-Hydroxytetrahydrobiopterin (R07211, EC 1.14.16.1). Catalysed by phenylalanine-4-hydroxylase: PAH (139587792).
- 4a-Hydroxytetrahydrobiopterin => Dihydrobiopterin. 4a-Hydroxytetrahydrobiopterin <=> Dihydrobiopterin + H2O (R04734, EC 4.2.1.96). Catalysed by 4a-hydroxytetrahydrobiopterin dehydratase: PCBD1 (139595378), PCBD2 (139597676).
- Dihydrobiopterin <=> Tetrahydrobiopterin. Dihydrobiopterin + NADH + H+ <=> Tetrahydrobiopterin + NAD+ (R01793, EC 1.5.1.34). Catalysed by dihydropteridine reductase: QDPR (139592561).
- Tetrahydrobiopterin => 4a-Hydroxytetrahydrobiopterin. L-Tyrosine + Tetrahydrobiopterin + Oxygen <=> 3,4-Dihydroxy-L-phenylalanine + 4a-Hydroxytetrahydrobiopterin (R07212, EC 1.14.16.2). Catalysed by tyrosine 3-monooxygenase: 139588634, TH (139590297).
- Tetrahydrobiopterin => 4a-Hydroxytetrahydrobiopterin. L-Tryptophan + Tetrahydrobiopterin + Oxygen <=> 5-Hydroxy-L-tryptophan + 4a-Hydroxytetrahydrobiopterin (R07213, EC 1.14.16.4). Catalysed by tryptophan 5-monooxygenase: TPH2 (139588274), TPH1 (139590330).
- Dihydrobiopterin <=> Tetrahydrobiopterin. Dihydrobiopterin + NADPH + H+ <=> Tetrahydrobiopterin + NADP+ (R01794, EC 1.5.1.34). Catalysed by dihydropteridine reductase: QDPR.
- 7,8-Dihydrobiopterin => Tetrahydrobiopterin. Tetrahydrobiopterin + NADP+ <=> 7,8-Dihydrobiopterin + NADPH + H+ (R11765, EC 1.5.1.3). Catalysed by dihydrofolate reductase: DHFR.
- Sepiapterin => 7,8-Dihydrobiopterin. 7,8-Dihydrobiopterin + NADP+ <=> Sepiapterin + NADPH + H+ (R02975, EC 1.1.1.153, 1.1.1.184). Catalysed by sepiapterin reductase: SPR; carbonyl reductase 1: CBR1.
- 6-Pyruvoyltetrahydropterin => 6-(1'-Hydroxy-2'-oxopropyl)-tetrahydropterin. 6-(1'-Hydroxy-2'-oxopropyl)-tetrahydropterin + NADP+ <=> 6-Pyruvoyltetrahydropterin + NADPH + H+ (R11763, EC 1.1.1.153). Catalysed by sepiapterin reductase: SPR.
- 6-(1'-Hydroxy-2'-oxopropyl)-tetrahydropterin => Tetrahydrobiopterin. Tetrahydrobiopterin + NADP+ <=> 6-(1'-Hydroxy-2'-oxopropyl)-tetrahydropterin + NADPH + H+ (R11764, EC 1.1.1.21). Catalysed by aldehyde reductase: 139587694.
- Molybdoenzyme molybdenum cofactor => Thio-molybdenum cofactor. Molybdoenzyme molybdenum cofactor + L-Cysteine + Reduced acceptor + H+ <=> Thio-molybdenum cofactor + L-Alanine + H2O + Acceptor (R11583, EC 2.8.1.9). Catalysed by molybdenum cofactor sulfurtransferase: MOCOS (139604162).
- THF-polyglutamate <=> THF-polyglutamate. ATP + THF-polyglutamate(n) + L-Glutamate <=> ADP + Orthophosphate + THF-polyglutamate(n+1) (R04241, EC 6.3.2.17). Catalysed by folylpolyglutamate synthase: FPGS.
- THF-polyglutamate => Tetrahydrofolate. THF-polyglutamate + (n-1) H2O <=> Tetrahydrofolate + (n-1) L-Glutamate (R04242, EC 3.4.19.9). Catalysed by gamma-glutamyl hydrolase: GGH (139586595).

[Modules complete in this genome]
- Tetrahydrobiopterin biosynthesis, GTP => BH4 (M00842)
- Molybdenum cofactor biosynthesis, GTP => molybdenum cofactor (M00880)
